Histidine metabolism in Blautia sp. CAG:52 & SG-772 & sp. 2789STDY5834917 (metagenomic species pangenome msp_0142)
Subsystem of Gut microbiome atlas model msp_0142, a genome-scale metabolic model of Blautia sp. CAG:52 & SG-772 & sp. 2789STDY5834917 (metagenomic species pangenome msp_0142). It holds 12 reactions.
The model file names no subsystems; reactions are grouped by the subsystem or pathway that their identifiers have in BiGG, VMH, KEGG or MetaCyc, so a group may be only a fragment of its pathway.

1. 1-(5-Phospho-D-ribosyl)-ATP:pyrophosphate phosphoribosyl-transferase (rxn00789), EC 2.4.2.17
   ATP + PRPP => PPi + Phosphoribosyl-ATP  (cytosol)

2. Phosphoribosyl-ATP pyrophosphohydrolase (rxn02834), EC 3.6.1.31
   H2O + Phosphoribosyl-ATP => PPi + Phosphoribosyl-AMP  (cytosol)

3. 1-(5-phospho-D-ribosyl)-AMP 1,6-hydrolase (rxn02835), EC 3.5.4.19
   H2O + Phosphoribosyl-AMP <=> phosphoribosylformiminoaicar-phosphate  (cytosol)

4. N-(5'-Phospho-D-ribosylformimino)-5-amino-1- (rxn03175), EC 5.3.1.16
   phosphoribosylformiminoaicar-phosphate <=> phosphoribulosylformimino-AICAR-phosphate  (cytosol)

5. Imidazole-glycerol-3-phosphate synthase (rxn03135), EC 2.4.2.-, 4.1.3.-, 4.3.2.10
   L-Glutamine + phosphoribulosylformimino-AICAR-phosphate => L-Glutamate + H+ + D-erythro-imidazol-glycerol-phosphate + AICAR  (cytosol)

6. 5-Amino-2-oxopentanoate:2-oxoglutarate aminotransferase (rxn02320), EC 2.6.1.9
   2-Oxoglutarate + L-histidinol-phosphate <=> L-Glutamate + imidazole acetol-phosphate  (cytosol)

7. D-erythro-1-(Imidazol-4-yl)glycerol 3-phosphate hydro-lyase (rxn02473), EC 4.2.1.19
   D-erythro-imidazol-glycerol-phosphate => H2O + imidazole acetol-phosphate  (cytosol)

8. L-Histidine:beta-alanine ligase (AMP-forming) (rxn00864), EC 6.3.2.11
   ATP + beta-Alanine + L-Histidine => PPi + AMP + Carnosine  (cytosol)

9. 4-imidazolone-5-propanoate amidohydrolase (rxn01642), EC 3.5.2.7
   H2O + 4-Imidazolone-5-propanoate => N-Formimino-L-glutamate  (cytosol)

10. L-Histidinol-phosphate phosphohydrolase (rxn02160), EC 3.1.3.15
   H2O + L-histidinol-phosphate => Phosphate + H+ + L-Histidinol  (cytosol)

11. N(pai)-Methyl-L-histidine:beta-alanine ligase (AMP-forming) (rxn02352), EC 3.4.13.20, 6.3.2.11
   ATP + beta-Alanine + 1-Methylhistidine => PPi + AMP + Anserine  (cytosol)

12. Imidazole acetaldehyde:NAD+ oxidoreductase (rxn02853), EC 1.2.1.3
   H2O + NAD + Imidazole acetaldehyde => NADH + 2 H+ + 4-Imidazoleacetate  (cytosol)